Pathway: metoprolol pharmacodynamics pathway
Species: Heterocephalus glaber
Database: Rat Genome Database Pathway Ontology annotations
Description: The pathway of metoprolol-target interaction and of the biochemical or physiological responses to drug. The drug is a selective antagonist of beta adrenergic type 1 receptor. Genetic variations can cause differences in the response of the organism to the drug.
Identifier: PW:0001930
Parent terms: is a metoprolol drug pathway
Evidence codes: ISO sequence orthology

Genes annotated directly: ISO from SMPDB (57):
- Abcc8 (ATP binding cassette subfamily C member 8)
- Abcc9 (ATP binding cassette subfamily C member 9)
- Adrb1 (adrenoceptor beta 1)
- Agtr1 (angiotensin II receptor type 1)
- Atp1a1 (ATPase Na+/K+ transporting subunit alpha 1)
- Atp1a3 (ATPase Na+/K+ transporting subunit alpha 3)
- Atp1b1 (ATPase Na+/K+ transporting subunit beta 1)
- Atp1b2 (ATPase Na+/K+ transporting subunit beta 2)
- Atp1b3 (ATPase Na+/K+ transporting subunit beta 3)
- Atp1b4 (ATPase Na+/K+ transporting family member beta 4)
- Atp2a2 (ATPase sarcoplasmic/endoplasmic reticulum Ca2+ transporting 2)
- Cacna1c (calcium voltage-gated channel subunit alpha1 C)
- Cacna1g (calcium voltage-gated channel subunit alpha1 G)
- Cacna1h (calcium voltage-gated channel subunit alpha1 H)
- Cacna2d2 (calcium voltage-gated channel auxiliary subunit alpha2delta 2)
- Cacnb1 (calcium voltage-gated channel auxiliary subunit beta 1)
- Calm1 (calmodulin 1)
- Chrm2 (cholinergic receptor muscarinic 2)
- Dlg1 (discs large MAGUK scaffold protein 1)
- Fxyd2 (FXYD domain containing ion transport regulator 2)
- Hcn4 (hyperpolarization activated cyclic nucleotide gated potassium channel 4)
- Itpr1 (inositol 1,4,5-trisphosphate receptor type 1)
- Kcna5 (potassium voltage-gated channel subfamily A member 5)
- Kcnd3 (potassium voltage-gated channel subfamily D member 3)
- Kcne1 (potassium voltage-gated channel subfamily E regulatory subunit 1)
- Kcne2 (potassium voltage-gated channel subfamily E regulatory subunit 2)
- Kcnh2 (potassium voltage-gated channel subfamily H member 2)
- Kcnip2 (potassium voltage-gated channel interacting protein 2)
- Kcnj11 (potassium inwardly rectifying channel subfamily J member 11)
- Kcnj2 (potassium inwardly rectifying channel subfamily J member 2)
- Kcnj3 (potassium inwardly rectifying channel subfamily J member 3)
- Kcnj4 (potassium inwardly rectifying channel subfamily J member 4)
- Kcnj5 (potassium inwardly rectifying channel subfamily J member 5)
- Kcnj8 (potassium inwardly rectifying channel subfamily J member 8)
- Kcnk1 (potassium two pore domain channel subfamily K member 1)
- Kcnq1 (potassium voltage-gated channel subfamily Q member 1)
- LOC101710111 (sodium channel protein type 5 subunit alpha)
- LOC101721060 (sodium/potassium-transporting ATPase subunit alpha-4)
- Mylk (myosin light chain kinase)
- Plcb1 (phospholipase C beta 1)
- Pln (phospholamban)
- Prkaca (protein kinase cAMP-activated catalytic subunit alpha)
- Prkar1a (protein kinase cAMP-dependent type I regulatory subunit alpha)
- Ryr2 (ryanodine receptor 2)
- Slc8a1 (solute carrier family 8 member A1)
- Snta1 (syntrophin alpha 1)
- Sntb1 (syntrophin beta 1)
- Sntb2 (syntrophin beta 2)
- Tnnc1 (troponin C1, slow skeletal and cardiac type)
- Tnni1 (troponin I1, slow skeletal type)
- Tnni2 (troponin I2, fast skeletal type)
- Tnni3 (troponin I3, cardiac type)
- Tnnt1 (troponin T1, slow skeletal type)
- Tnnt2 (troponin T2, cardiac type)
- Tnnt3 (troponin T3, fast skeletal type)
- Tpm1 (tropomyosin 1)
- Tpm2 (tropomyosin 2)
